One subsystem of EMBL GEMs Tropicimonas sediminicola DSM 29339, a genome-scale metabolic model of Tropicimonas sediminicola DSM 29339: 30 reactions and 21 genes.
The model file names no subsystems; reactions are grouped by the subsystem or pathway that their identifiers have in BiGG, VMH, KEGG or MetaCyc, so a group may be only a fragment of its pathway.

- H2O + Two disacharide linked murein units, pentapeptide crosslinked tetrapeptide (A2pm->D-ala) (middle of chain) → Two linked disacharide pentapeptide and tetrapeptide murein units (uncrosslinked, middle of chain) in the periplasm. Murein D,D-endopeptidase (murein5px4p) (periplasm), encoded by WP_089233170.1 or WP_089234556.1.
- H2O + Three disacharide linked murein units (tetrapeptide crosslinked tetrapeptide (A2pm->D-ala) & tetrapeptide corsslinked tetrapeptide (A2pm->D-ala)) (middle of chain) → Three disacharide linked murein units (tetrapeptide crosslinked tetrapeptide (A2pm->D-ala), one uncrosslinked tetrapaptide) (middle of chain) in the periplasm. Murein D,D-endopeptidase (murein4px4px4p) (periplasm), encoded by WP_089233170.1 or WP_089234556.1.
- Three disacharide linked murein units (tetrapeptide crosslinked tetrapeptide (A2pm->D-ala), one uncrosslinked tetrapaptide) (middle of chain) → N-Acetyl-D-glucosamine(anhydrous)N-Acetylmuramyl-tetrapeptide + Two disacharide linked murein units, tetrapeptide corsslinked tetrapeptide (A2pm->D-ala) (middle of chain) in the periplasm. Murein lytic transglycosylase (murein4px4p4p) (periplasm), encoded by WP_089233508.1 or WP_089233555.1 or WP_089234362.1 or WP_089234649.1.
- N-Acetyl-D-glucosamine(anhydrous)N-Acetylmuramyl-tetrapeptide + H2O → L-alanine-D-glutamate-meso-2,6-diaminoheptanedioate-D-alanine + N-Acetyl-D-glucosamine(anhydrous)N-Acetylmuramic acid in the periplasm. N-Acetyl-D-glucosamine(anhydrous)N-Acetylmuramyl-tetrapeptide amidase (periplasm), encoded by WP_089232649.1.
- ATP [cytosol] + H2O [cytosol] + L-alanine-D-glutamate-meso-2,6-diaminoheptanedioate-D-alanine [periplasm] → L-alanine-D-glutamate-meso-2,6-diaminoheptanedioate-D-alanine [cytosol] + ADP [cytosol] + H+ [cytosol] + Phosphate [cytosol]. Tetrapeptide (LalaDgluMdapDala) transport via ABC system (periplasm), encoded by WP_089233358.1 and WP_089233359.1 and WP_089233360.1 and WP_089233361.1 and WP_089233362.1.
- L-alanine-D-glutamate-meso-2,6-diaminoheptanedioate-D-alanine + H2O → L-alanine-D-glutamate-meso-2,6-diaminoheptanedioate + D-Alanine in the cytosol. Tetrapeptide L,D-carboxypeptidase, no gene assigned.
- L-alanine-D-glutamate-meso-2,6-diaminoheptanedioate + H2O → Meso-2,6-Diaminoheptanedioate + L-alanine-D-glutamate in the cytosol. L-alanyl-gamma-D-glutamyl-meso-diaminopimelate hydrolase, no gene assigned.
- L-alanine-D-glutamate ⇌ L-alanine-L-glutamate in the cytosol. L-alanyl-gamma-glutamate epimerase (EC 5.1.1.20), encoded by WP_089233343.1.
- L-alanine-L-glutamate + H2O → L-Alanine + L-Glutamate in the cytosol. L-alanyl-gamma-L-glutamate peptidase (EC 3.4.13.18), no gene assigned.
- L-alanine-D-glutamate-meso-2,6-diaminoheptanedioate + ATP + UDP-N-acetylmuramate → ADP + H+ + Phosphate + UDP-N-acetylmuramoyl-L-alanyl-D-gamma-glutamyl-meso-2,6-diaminopimelate in the cytosol. UDP-N-acetylmuramate:L-alanyl-gamma-D-glutamyl-meso-diaminopimelate ligase, no gene assigned.
- N-Acetyl-D-glucosamine(anhydrous)N-Acetylmuramyl-tetrapeptide [periplasm] + H+ [periplasm] → N-Acetyl-D-glucosamine(anhydrous)N-Acetylmuramyl-tetrapeptide [cytosol] + H+ [cytosol]. GlcNAc-anhMurNAc tetrapeptide transport in via proton symport (periplasm), no gene assigned.
- N-Acetyl-D-glucosamine(anhydrous)N-Acetylmuramyl-tetrapeptide + H2O → L-alanine-D-glutamate-meso-2,6-diaminoheptanedioate-D-alanine + N-Acetyl-D-glucosamine(anhydrous)N-Acetylmuramic acid in the cytosol. N-Acetyl-D-glucosamine(anhydrous)N-Acetylmuramyl-tetrapeptide amidase, encoded by WP_089231596.1.
- N-Acetyl-D-glucosamine(anhydrous)N-Acetylmuramic acid + H2O → N-Acetyl-D-glucosamine + 1,6-anhydrous-N-Acetylmuramate in the cytosol. N-Acetyl-D-glucosamine(anhydrous)N-Acetylmuramyl beta -1,4-N-acetylglucosaminidase, encoded by WP_089232745.1.
- N-Acetyl-D-glucosamine + ATP → N-Acetyl-D-glucosamine 6-phosphate + ADP + H+ in the cytosol. N-acetylglucosamine kinase (EC 2.7.1.59), no gene assigned.
- 1,6-anhydrous-N-Acetylmuramate + ATP + H2O → N-acetylmuramate 6-phosphate + ADP + H+ in the cytosol. 1,6-anhydrous-N-Acetylmuramate kinase, encoded by WP_089232927.1.
- N-Acetyl-D-glucosamine(anhydrous)N-Acetylmuramyl-tetrapeptide + H2O → D-Alanine + N-Acetyl-D-glucosamine(anhydrous)N-Acetylmuramyl-tripeptide in the cytosol. N-Acetyl-D-glucosamine(anhydrous)N-Acetylmuramyl-tetrapeptide L,D-carboxypeptidase, no gene assigned.
- N-Acetyl-D-glucosamine(anhydrous)N-Acetylmuramyl-tripeptide + H2O → L-alanine-D-glutamate-meso-2,6-diaminoheptanedioate + N-Acetyl-D-glucosamine(anhydrous)N-Acetylmuramic acid in the cytosol. N-Acetyl-D-glucosamine(anhydrous)N-Acetylmuramyl-tripeptide amidase, encoded by WP_089231596.1.
- N-Acetyl-D-glucosamine(anhydrous)N-Acetylmuramyl-tripeptide + H2O → N-Acetyl-D-glucosamine + 1,6-anhydrous-N-Acetylmuramyl-tripeptide in the cytosol. N-Acetyl-D-glucosamine(anhydrous)N-Acetylmuramyl-tripeptide beta -1,4-N-acetylglucosaminidase, encoded by WP_089232745.1.
- 1,6-anhydrous-N-Acetylmuramyl-tripeptide + H2O → L-alanine-D-glutamate-meso-2,6-diaminoheptanedioate + 1,6-anhydrous-N-Acetylmuramate in the cytosol. Anhydrous-N-Acetylmuramyl-tripeptide amidase, encoded by WP_089231596.1.
- N-Acetyl-D-glucosamine(anhydrous)N-Acetylmuramyl-tetrapeptide + H2O → N-Acetyl-D-glucosamine + 1,6-anhydrous-N-Acetylmuramyl-tetrapeptide in the cytosol. N-Acetyl-D-glucosamine(anhydrous)N-Acetylmuramyl-tetrapeptide beta -1,4-N-acetylglucosaminidase, encoded by WP_089232745.1.
- 1,6-anhydrous-N-Acetylmuramyl-tetrapeptide + H2O → L-alanine-D-glutamate-meso-2,6-diaminoheptanedioate-D-alanine + 1,6-anhydrous-N-Acetylmuramate in the cytosol. Anhydrous-N-Acetylmuramyl-tetrapeptide amidase, encoded by WP_089231596.1.
- H2O + Two disacharide linked murein units, tetrapeptide corsslinked tetrapeptide (A2pm->D-ala) (middle of chain) → Two linked disacharide tetrapeptide murein units (uncrosslinked, middle of chain) in the periplasm. Murein D,D-endopeptidase (murein4px4p) (periplasm), encoded by WP_089233170.1 or WP_089234556.1.
- Two linked disacharide tetrapeptide murein units (uncrosslinked, middle of chain) → 2 N-Acetyl-D-glucosamine(anhydrous)N-Acetylmuramyl-tetrapeptide in the periplasm. Murein lytic transglycosylase (murein4p4p) (periplasm), encoded by WP_089233508.1 or WP_089233555.1 or WP_089234362.1 or WP_089234649.1.
- H2O + Two disacharide linked murein units, tripeptide crosslinked tripeptide (A2pm->A2pm) (middle of chain) → Two linked disacharide tripeptide murein units (uncrosslinked, middle of chain) in the periplasm. Murein L,D-endopeptidase (murein3px3p) (periplasm), encoded by WP_089230570.1 or WP_089232648.1 or WP_089232655.1 or WP_089233495.1 or WP_089233496.1.
- Two linked disacharide tripeptide murein units (uncrosslinked, middle of chain) → 2 N-Acetyl-D-glucosamine(anhydrous)N-Acetylmuramyl-tripeptide in the periplasm. Murein lytic transglycosylase (murein3p3p) (periplasm), encoded by WP_089233508.1 or WP_089233555.1 or WP_089234362.1 or WP_089234649.1.
- N-Acetyl-D-glucosamine(anhydrous)N-Acetylmuramyl-tripeptide + H2O → L-alanine-D-glutamate-meso-2,6-diaminoheptanedioate + N-Acetyl-D-glucosamine(anhydrous)N-Acetylmuramic acid in the periplasm. N-Acetyl-D-glucosamine(anhydrous)N-Acetylmuramyl-tripeptide amidase (periplasm), encoded by WP_089232649.1.
- ATP [cytosol] + H2O [cytosol] + L-alanine-D-glutamate-meso-2,6-diaminoheptanedioate [periplasm] → L-alanine-D-glutamate-meso-2,6-diaminoheptanedioate [cytosol] + ADP [cytosol] + H+ [cytosol] + Phosphate [cytosol]. Tripeptide (LalaDgluMdap) transport via ABC system (periplasm), encoded by WP_089233358.1 and WP_089233359.1 and WP_089233360.1 and WP_089233361.1 and WP_089233362.1.
- N-Acetyl-D-glucosamine(anhydrous)N-Acetylmuramyl-tripeptide [periplasm] + H+ [periplasm] → N-Acetyl-D-glucosamine(anhydrous)N-Acetylmuramyl-tripeptide [cytosol] + H+ [cytosol]. GlcNAc-anhMurNAc tripeptide transport in via proton symport (periplasm), no gene assigned.
- H2O + Two disacharide linked murein units, pentapeptide corsslinked tripeptide (A2pm->A2pm) (middle of chain) → Two linked disacharide pentapeptide and tripeptide murein units (uncrosslinked, middle of chain) in the periplasm. Murein L,D-endopeptidase (murein5px3p) (periplasm), encoded by WP_089230570.1 or WP_089232648.1 or WP_089232655.1 or WP_089233495.1 or WP_089233496.1.
- Two linked disacharide tetrapeptide and tripeptide murein units (uncrosslinked, middle of chain) → N-Acetyl-D-glucosamine(anhydrous)N-Acetylmuramyl-tripeptide + N-Acetyl-D-glucosamine(anhydrous)N-Acetylmuramyl-tetrapeptide in the periplasm. Murein lytic transglycosylase (murein4p3p) (periplasm), encoded by WP_089233508.1 or WP_089233555.1 or WP_089234362.1 or WP_089234649.1.

Subsystem: Murein Recycling